A KEGG organism pathway
Organism: Methanoculleus chikugoensis (Prokaryotes > Archaea > Methanobacteriota > Methanoculleus)
Projected from a reference pathway through KEGG orthologs, so not all of it need apply to this organism.
Only part of this genome's gene assignments is listed here.

Genes:
* MchiMG62_11410: hypothetical protein [K02316; EC 2.7.7.101]
* MchiMG62_17980: hypothetical protein [K03547]
* MchiMG62_15040: hypothetical protein [K03654; EC 5.6.2.4]
* recQ_1 (MchiMG62_16300): ATP-dependent DNA helicase RecQ [K03654; EC 5.6.2.4]
* recQ_2 (MchiMG62_19740): ATP-dependent DNA helicase RecQ [K03654; EC 5.6.2.4]
* MchiMG62_12590: hypothetical protein [K03655; EC 5.6.2.4]
* MchiMG62_13280: hypothetical protein [K03655; EC 5.6.2.4]
* MchiMG62_19990: hypothetical protein [K03655; EC 5.6.2.4]
* MchiMG62_21700: DNA ligase [K10747; EC 6.5.1.1, 6.5.1.6, 6.5.1.7]

This pathway is Homologous recombination - Methanoculleus chikugoensis.
KEGG pathway mchk03440
Class: Genetic Information Processing > Replication and repair
